A KEGG organism pathway
Organism: Cucumis sativus (cucumber) (Eukaryotes > Plants > Eudicots > Cucumber family)
Projected from a reference pathway through KEGG orthologs, so not all of it need apply to this organism.

## Genes
101207505: luminal-binding protein 5 [K09490; EC 5.6.1.10]
101207000: eIF-2-alpha kinase GCN2 isoform X1 [K16196; EC 2.7.11.1]
101204045: autophagy-related protein 8f [K08341]
101205863: autophagy-related protein 8f [K08341]
101213890: autophagy-related protein 8i [K08341]
101215846: autophagy-related protein 8C [K08341]
101217161: autophagy-related protein 8C-like [K08341]
101219454: autophagy-related protein 8C [K08341]
101207890: heat shock cognate protein 80 [K04079]
101210914: heat shock protein 83 [K04079]
101221822: heat shock cognate protein 80 [K04079]
101206881: uncharacterized protein LOC101206881 [K23010; EC 3.4.24.-]
101204375: lon protease homolog 1, mitochondrial [K08675; EC 3.4.21.53]
101209681: eukaryotic translation initiation factor 2 subunit alpha homolog [K03237]
101220978: eukaryotic translation initiation factor 2 subunit beta [K03238]
101220434: eukaryotic translation initiation factor 2 subunit gamma [K03242]
116403970: eukaryotic translation initiation factor 2 subunit gamma-like [K03242]
101211420: translation initiation factor eIF-2B subunit alpha [K03239]
101220366: translation initiation factor eIF-2B subunit beta [K03754]
101220449: translation initiation factor eIF-2B subunit gamma isoform X1 [K03241]
101214144: translation initiation factor eIF-2B subunit delta [K03680]
101215104: translation initiation factor eIF-2B subunit delta isoform X1 [K03680]
101217025: translation initiation factor eIF-2B subunit epsilon isoform X1 [K03240]
trnfM-CAU (11123858): tRNA-Met [K14230]
trnM (11123861): tRNA-Met [K14230]
trnI-CAU (11123904): tRNA-Ile [K14230]
trnI-CAU (11123914): tRNA-Ile [K14230]
trnI (3429334): tRNA-Ile [K14230]
trnI (3429335): tRNA-Ile [K14230]
trnM (3429342): tRNA-Met [K14230]
trnM (3429343): tRNA-Met [K14230]
101209602: serine/threonine-protein phosphatase PP1 isozyme 4 [K06269; EC 3.1.3.16]
101209828: serine/threonine-protein phosphatase PP1 isozyme 3 [K06269; EC 3.1.3.16]
101211101: serine/threonine-protein phosphatase PP1 [K06269; EC 3.1.3.16]
101211261: serine/threonine-protein phosphatase PP1 isozyme 2 isoform X2 [K06269; EC 3.1.3.16]
101213262: serine/threonine-protein phosphatase PP1 [K06269; EC 3.1.3.16]
101216915: serine/threonine-protein phosphatase PP1 isozyme 4 [K06269; EC 3.1.3.16]
101216102: heat shock 70 kDa protein, mitochondrial [K04043]
101205572: chaperonin CPN60-2, mitochondrial [K04077; EC 5.6.1.7]
101209342: ruBisCO large subunit-binding protein subunit beta, chloroplastic isoform X1 [K04077; EC 5.6.1.7]
101210207: chaperonin CPN60-2, mitochondrial [K04077; EC 5.6.1.7]
101217046: chaperonin 60 subunit alpha 2, chloroplastic isoform X1 [K04077; EC 5.6.1.7]
101217516: ruBisCO large subunit-binding protein subunit beta, chloroplastic [K04077; EC 5.6.1.7]
101218628: ruBisCO large subunit-binding protein subunit alpha [K04077; EC 5.6.1.7]
101219248: chaperonin CPN60-like 2, mitochondrial [K04077; EC 5.6.1.7]
101212051: serine/threonine-protein kinase TOR [K07203; EC 2.7.11.1]
101210550: regulatory-associated protein of TOR 1 [K07204]
101205954: target of rapamycin complex subunit LST8-1 [K08266]
101210804: telomere length regulation protein TEL2 homolog isoform X1 [K11137]
101212708: uncharacterized protein LOC101212708 isoform X1 [K20403]

Name of this pathway: Integrated stress response (ISR) signaling pathway - Cucumis sativus (cucumber)
KEGG pathway csv04156
Class: Cellular Processes > Cell growth and death
